Organism: Psychroflexus aurantiacus. Proteins placed by automatic annotation (unreviewed entries).

Sub-pathway: IMP from 5-formamido-1-(5-phospho-D-ribosyl)imidazole-4-carboxamide
Step 1 of 1: IMP cyclohydrolase (EC 3.5.4.10); phosphoribosylaminoimidazolecarboxamide formyltransferase (EC 2.1.2.3). Genes: purH (G3567_09935, A0A6B3R4I2)
  IMP + H2O = 5-formamido-1-(5-phospho-D-ribosyl)imidazole-4-carboxamide [RHEA:18445]
  (6R)-10-formyltetrahydrofolate + 5-amino-1-(5-phospho-beta-D-ribosyl)imidazole-4-carboxamide = 5-formamido-1-(5-phospho-D-ribosyl)imidazole-4-carboxamide + (6S)-5,6,7,8-tetrahydrofolate [RHEA:22192]

Sub-pathway: N(1)-(5-phospho-D-ribosyl)glycinamide from 5-phospho-alpha-D-ribose 1-diphosphate
Step 2 of 2: phosphoribosylamine--glycine ligase (EC 6.3.4.13). Genes: purD (G3567_01770, A0A6B3QXI5)
  5-phospho-beta-D-ribosylamine + glycine + ATP = N(1)-(5-phospho-beta-D-ribosyl)glycinamide + ADP + phosphate + H(+) [RHEA:17453]

Sub-pathway: N(2)-formyl-N(1)-(5-phospho-D-ribosyl)glycinamide from N(1)-(5-phospho-D-ribosyl)glycinamide (10-formyl THF route)
Step 1 of 1: phosphoribosylglycinamide formyltransferase 1 (EC 2.1.2.2). Genes: G3567_10105 (A0A6B3RAG6)
  N(1)-(5-phospho-beta-D-ribosyl)glycinamide + (6R)-10-formyltetrahydrofolate = N(2)-formyl-N(1)-(5-phospho-beta-D-ribosyl)glycinamide + (6S)-5,6,7,8-tetrahydrofolate + H(+) [RHEA:15053]

Sub-pathway: 5-amino-1-(5-phospho-D-ribosyl)imidazole from N(2)-formyl-N(1)-(5-phospho-D-ribosyl)glycinamide
Step 2 of 2: phosphoribosylformylglycinamidine cyclo-ligase (EC 6.3.3.1). Genes: G3567_05770 (A0A6B3R791)
  2-formamido-N(1)-(5-O-phospho-beta-D-ribosyl)acetamidine + ATP = 5-amino-1-(5-phospho-beta-D-ribosyl)imidazole + ADP + phosphate + H(+) [RHEA:23032]

Sub-pathway: 5-amino-1-(5-phospho-D-ribosyl)imidazole-4-carboxylate from 5-amino-1-(5-phospho-D-ribosyl)imidazole (N5-CAIR route)
Step 1 of 2: 5-(carboxyamino)imidazole ribonucleotide synthase (EC 6.3.4.18). Genes: purK (G3567_03925, A0A6B3QZU3)
  5-amino-1-(5-phospho-beta-D-ribosyl)imidazole + hydrogencarbonate + ATP = 5-carboxyamino-1-(5-phospho-D-ribosyl)imidazole + ADP + phosphate + 2 H(+) [RHEA:19317]
Step 2 of 2: 5-(carboxyamino)imidazole ribonucleotide mutase (EC 5.4.99.18). Genes: purE (G3567_03920, A0A6B3R2J3)
  5-carboxyamino-1-(5-phospho-D-ribosyl)imidazole + H(+) = 5-amino-1-(5-phospho-D-ribosyl)imidazole-4-carboxylate [RHEA:13193]

Sub-pathway: 5-amino-1-(5-phospho-D-ribosyl)imidazole-4-carboxamide from 5-amino-1-(5-phospho-D-ribosyl)imidazole-4-carboxylate
Step 1 of 2: phosphoribosylaminoimidazolesuccinocarboxamide synthase (EC 6.3.2.6). Genes: purC (G3567_03750, A0A6B3QYB5)
  5-amino-1-(5-phospho-D-ribosyl)imidazole-4-carboxylate + L-aspartate + ATP = (2S)-2-[5-amino-1-(5-phospho-beta-D-ribosyl)imidazole-4-carboxamido]succinate + ADP + phosphate + 2 H(+) [RHEA:22628]
Step 2 of 2: adenylosuccinate lyase (EC 4.3.2.2). Genes: purB (G3567_05010, A0A6B3R215)
  N(6)-(1,2-dicarboxyethyl)-AMP = fumarate + AMP [RHEA:16853]
  (2S)-2-[5-amino-1-(5-phospho-beta-D-ribosyl)imidazole-4-carboxamido]succinate = 5-amino-1-(5-phospho-beta-D-ribosyl)imidazole-4-carboxamide + fumarate [RHEA:23920]

Pathway: IMP biosynthesis via de novo pathway (purine metabolism) in Psychroflexus aurantiacus.
